# PEQU_08344 targets (part 2 of 3)

Organism: Phalaenopsis equestris
Source: PlantRegMap

Genes with the motif in their promoter, continued:
PEQU_11133, PEQU_11136, PEQU_11145, PEQU_11151, PEQU_11164, PEQU_11166, PEQU_11167, PEQU_11168, PEQU_11170, PEQU_11173, PEQU_11174, PEQU_11180, PEQU_11182, PEQU_11188, PEQU_11191, PEQU_11197, PEQU_11198, PEQU_11207, PEQU_11209, PEQU_11230, PEQU_11235, PEQU_11242, PEQU_11244, PEQU_11250, PEQU_11254,
PEQU_11261, PEQU_11278, PEQU_11281, PEQU_11291, PEQU_11293, PEQU_11301, PEQU_11302, PEQU_11303, PEQU_11316, PEQU_11322, PEQU_11330, PEQU_11340, PEQU_11341, PEQU_11342, PEQU_11346, PEQU_11359, PEQU_11367, PEQU_11373, PEQU_11385, PEQU_11388, PEQU_11415, PEQU_11419, PEQU_11440, PEQU_11443, PEQU_11444,
PEQU_11445, PEQU_11448, PEQU_11469, PEQU_11477, PEQU_11486, PEQU_11493, PEQU_11510, PEQU_11511, PEQU_11525, PEQU_11528, PEQU_11529, PEQU_11530, PEQU_11532, PEQU_11546, PEQU_11548, PEQU_11549, PEQU_11550, PEQU_11551, PEQU_11553, PEQU_11578, PEQU_11584, PEQU_11599, PEQU_11600, PEQU_11601, PEQU_11603,
PEQU_11611, PEQU_11624, PEQU_11631, PEQU_11632, PEQU_11635, PEQU_11638, PEQU_11641, PEQU_11648, PEQU_11650, PEQU_11651, PEQU_11664, PEQU_11677, PEQU_11687, PEQU_11688, PEQU_11690, PEQU_11691, PEQU_11692, PEQU_11697, PEQU_11699, PEQU_11702, PEQU_11703, PEQU_11711, PEQU_11713, PEQU_11716, PEQU_11717,
PEQU_11723, PEQU_11728, PEQU_11730, PEQU_11732, PEQU_11733, PEQU_11736, PEQU_11738, PEQU_11741, PEQU_11748, PEQU_11752, PEQU_11753, PEQU_11756, PEQU_11758, PEQU_11759, PEQU_11760, PEQU_11762, PEQU_11763, PEQU_11764, PEQU_11766, PEQU_11767, PEQU_11768, PEQU_11769, PEQU_11773, PEQU_11786, PEQU_11794,
PEQU_11798, PEQU_11835, PEQU_11847, PEQU_11850, PEQU_11861, PEQU_11863, PEQU_11866, PEQU_11868, PEQU_11889, PEQU_11890, PEQU_11892, PEQU_11893, PEQU_11898, PEQU_11901, PEQU_11903, PEQU_11911, PEQU_11912, PEQU_11915, PEQU_11918, PEQU_11923, PEQU_11925, PEQU_11927, PEQU_11929, PEQU_11934, PEQU_11943,
PEQU_11949, PEQU_11953, PEQU_11960, PEQU_11961, PEQU_11968, PEQU_11983, PEQU_11984, PEQU_11999, PEQU_12007, PEQU_12009, PEQU_12010, PEQU_12029, PEQU_12032, PEQU_12037, PEQU_12045, PEQU_12050, PEQU_12057, PEQU_12064, PEQU_12072, PEQU_12073, PEQU_12079, PEQU_12080, PEQU_12090, PEQU_12092, PEQU_12094,
PEQU_12096, PEQU_12102, PEQU_12107, PEQU_12112, PEQU_12118, PEQU_12132, PEQU_12142, PEQU_12147, PEQU_12153, PEQU_12154, PEQU_12155, PEQU_12156, PEQU_12158, PEQU_12160, PEQU_12161, PEQU_12163, PEQU_12167, PEQU_12168, PEQU_12174, PEQU_12189, PEQU_12206, PEQU_12218, PEQU_12223, PEQU_12226, PEQU_12228,
PEQU_12230, PEQU_12232, PEQU_12251, PEQU_12258, PEQU_12266, PEQU_12268, PEQU_12275, PEQU_12290, PEQU_12294, PEQU_12295, PEQU_12300, PEQU_12302, PEQU_12308, PEQU_12311, PEQU_12313, PEQU_12325, PEQU_12338, PEQU_12353, PEQU_12374, PEQU_12377, PEQU_12381, PEQU_12387, PEQU_12388, PEQU_12410, PEQU_12419,
PEQU_12420, PEQU_12421, PEQU_12432, PEQU_12439, PEQU_12442, PEQU_12462, PEQU_12464, PEQU_12465, PEQU_12466, PEQU_12470, PEQU_12482, PEQU_12485, PEQU_12486, PEQU_12488, PEQU_12493, PEQU_12496, PEQU_12497, PEQU_12507, PEQU_12512, PEQU_12513, PEQU_12517, PEQU_12518, PEQU_12527, PEQU_12528, PEQU_12532,
PEQU_12563, PEQU_12571, PEQU_12573, PEQU_12577, PEQU_12578, PEQU_12579, PEQU_12586, PEQU_12588, PEQU_12598, PEQU_12601, PEQU_12602, PEQU_12615, PEQU_12616, PEQU_12618, PEQU_12622, PEQU_12623, PEQU_12624, PEQU_12632, PEQU_12633, PEQU_12640, PEQU_12641, PEQU_12650, PEQU_12655, PEQU_12658, PEQU_12663,
PEQU_12664, PEQU_12670, PEQU_12674, PEQU_12690, PEQU_12692, PEQU_12693, PEQU_12694, PEQU_12704, PEQU_12717, PEQU_12758, PEQU_12770, PEQU_12774, PEQU_12775, PEQU_12792, PEQU_12804, PEQU_12813, PEQU_12829, PEQU_12836, PEQU_12841, PEQU_12885, PEQU_12897, PEQU_12899, PEQU_12901, PEQU_12911, PEQU_12927,
PEQU_12937, PEQU_12940, PEQU_12951, PEQU_12962, PEQU_12968, PEQU_12970, PEQU_12977, PEQU_12982, PEQU_12991, PEQU_12994, PEQU_12996, PEQU_13008, PEQU_13009, PEQU_13012, PEQU_13013, PEQU_13015, PEQU_13017, PEQU_13019, PEQU_13021, PEQU_13023, PEQU_13026, PEQU_13027, PEQU_13028, PEQU_13034, PEQU_13043,
PEQU_13044, PEQU_13057, PEQU_13072, PEQU_13083, PEQU_13084, PEQU_13087, PEQU_13088, PEQU_13091, PEQU_13092, PEQU_13101, PEQU_13114, PEQU_13119, PEQU_13130, PEQU_13133, PEQU_13141, PEQU_13155, PEQU_13156, PEQU_13175, PEQU_13180, PEQU_13189, PEQU_13198, PEQU_13210, PEQU_13213, PEQU_13238, PEQU_13240,
PEQU_13249, PEQU_13251, PEQU_13271, PEQU_13275, PEQU_13277, PEQU_13280, PEQU_13288, PEQU_13296, PEQU_13301, PEQU_13309, PEQU_13310, PEQU_13318, PEQU_13323, PEQU_13329, PEQU_13333, PEQU_13334, PEQU_13340, PEQU_13345, PEQU_13357, PEQU_13367, PEQU_13377, PEQU_13390, PEQU_13405, PEQU_13407, PEQU_13416,
PEQU_13418, PEQU_13422, PEQU_13424, PEQU_13432, PEQU_13448, PEQU_13454, PEQU_13459, PEQU_13461, PEQU_13480, PEQU_13490, PEQU_13491, PEQU_13512, PEQU_13517, PEQU_13520, PEQU_13528, PEQU_13530, PEQU_13540, PEQU_13545, PEQU_13549, PEQU_13555, PEQU_13563, PEQU_13566, PEQU_13570, PEQU_13577, PEQU_13578,
PEQU_13585, PEQU_13592, PEQU_13623, PEQU_13625, PEQU_13626, PEQU_13643, PEQU_13644, PEQU_13645, PEQU_13649, PEQU_13667, PEQU_13668, PEQU_13670, PEQU_13674, PEQU_13675, PEQU_13676, PEQU_13681, PEQU_13683, PEQU_13688, PEQU_13689, PEQU_13690, PEQU_13692, PEQU_13704, PEQU_13705, PEQU_13706, PEQU_13708,
PEQU_13709, PEQU_13710, PEQU_13727, PEQU_13734, PEQU_13758, PEQU_13761, PEQU_13763, PEQU_13770, PEQU_13776, PEQU_13791, PEQU_13796, PEQU_13801, PEQU_13808, PEQU_13818, PEQU_13823, PEQU_13834, PEQU_13836, PEQU_13838, PEQU_13841, PEQU_13849, PEQU_13850, PEQU_13852, PEQU_13857, PEQU_13860, PEQU_13866,
PEQU_13868, PEQU_13869, PEQU_13873, PEQU_13877, PEQU_13881, PEQU_13883, PEQU_13888, PEQU_13892, PEQU_13894, PEQU_13899, PEQU_13902, PEQU_13906, PEQU_13915, PEQU_13919, PEQU_13922, PEQU_13932, PEQU_13935, PEQU_13944, PEQU_13947, PEQU_13980, PEQU_13983, PEQU_13984, PEQU_13985, PEQU_13988, PEQU_13995,
PEQU_14004, PEQU_14007, PEQU_14010, PEQU_14042, PEQU_14051, PEQU_14054, PEQU_14056, PEQU_14061, PEQU_14063, PEQU_14072, PEQU_14077, PEQU_14078, PEQU_14080, PEQU_14082, PEQU_14083, PEQU_14101, PEQU_14111, PEQU_14133, PEQU_14134, PEQU_14142, PEQU_14155, PEQU_14156, PEQU_14159, PEQU_14161, PEQU_14162,
PEQU_14164, PEQU_14167, PEQU_14177, PEQU_14200, PEQU_14202, PEQU_14210, PEQU_14218, PEQU_14219, PEQU_14229, PEQU_14236, PEQU_14238, PEQU_14239, PEQU_14240, PEQU_14245, PEQU_14249, PEQU_14256, PEQU_14264, PEQU_14283, PEQU_14293, PEQU_14295, PEQU_14303, PEQU_14305, PEQU_14307, PEQU_14313, PEQU_14314,
PEQU_14316, PEQU_14317, PEQU_14318, PEQU_14322, PEQU_14326, PEQU_14336, PEQU_14337, PEQU_14344, PEQU_14348, PEQU_14349, PEQU_14359, PEQU_14360, PEQU_14363, PEQU_14365, PEQU_14370, PEQU_14372, PEQU_14384, PEQU_14386, PEQU_14387, PEQU_14388, PEQU_14390, PEQU_14392, PEQU_14404, PEQU_14409, PEQU_14411,
PEQU_14412, PEQU_14417, PEQU_14425, PEQU_14426, PEQU_14427, PEQU_14433, PEQU_14443, PEQU_14448, PEQU_14454, PEQU_14455, PEQU_14456, PEQU_14461, PEQU_14462, PEQU_14466, PEQU_14467, PEQU_14471, PEQU_14484, PEQU_14488, PEQU_14491, PEQU_14497, PEQU_14502, PEQU_14505, PEQU_14507, PEQU_14508, PEQU_14510,
PEQU_14520, PEQU_14522, PEQU_14523, PEQU_14525, PEQU_14534, PEQU_14536, PEQU_14537, PEQU_14538, PEQU_14540, PEQU_14542, PEQU_14548, PEQU_14549, PEQU_14550, PEQU_14552, PEQU_14564, PEQU_14566, PEQU_14568, PEQU_14569, PEQU_14570, PEQU_14571, PEQU_14594, PEQU_14600, PEQU_14601, PEQU_14602, PEQU_14615,
PEQU_14616, PEQU_14617, PEQU_14618, PEQU_14636, PEQU_14639, PEQU_14647, PEQU_14650, PEQU_14666, PEQU_14669, PEQU_14677, PEQU_14681, PEQU_14696, PEQU_14706, PEQU_14712, PEQU_14723, PEQU_14734, PEQU_14737, PEQU_14738, PEQU_14739, PEQU_14743, PEQU_14746, PEQU_14753, PEQU_14754, PEQU_14758, PEQU_14766,
PEQU_14774, PEQU_14784, PEQU_14793, PEQU_14794, PEQU_14795, PEQU_14803, PEQU_14806, PEQU_14807, PEQU_14812, PEQU_14814, PEQU_14815, PEQU_14817, PEQU_14823, PEQU_14832, PEQU_14843, PEQU_14856, PEQU_14858, PEQU_14860, PEQU_14861, PEQU_14862, PEQU_14865, PEQU_14866, PEQU_14869, PEQU_14873, PEQU_14875,
PEQU_14876, PEQU_14882, PEQU_14883, PEQU_14884, PEQU_14885, PEQU_14887, PEQU_14896, PEQU_14900, PEQU_14915, PEQU_14916, PEQU_14918, PEQU_14922, PEQU_14923, PEQU_14932, PEQU_14935, PEQU_14938, PEQU_14941, PEQU_14944, PEQU_14950, PEQU_14951, PEQU_14953, PEQU_14964, PEQU_14974, PEQU_14986, PEQU_14991,
PEQU_14992, PEQU_14998, PEQU_14999, PEQU_15000, PEQU_15006, PEQU_15010, PEQU_15013, PEQU_15015, PEQU_15022, PEQU_15023, PEQU_15027, PEQU_15030, PEQU_15031, PEQU_15045, PEQU_15047, PEQU_15050, PEQU_15057, PEQU_15060, PEQU_15062, PEQU_15071, PEQU_15077, PEQU_15089, PEQU_15104, PEQU_15112, PEQU_15114,
PEQU_15120, PEQU_15124, PEQU_15132, PEQU_15143, PEQU_15146, PEQU_15155, PEQU_15157, PEQU_15158, PEQU_15162, PEQU_15167, PEQU_15168, PEQU_15169, PEQU_15172, PEQU_15183, PEQU_15191, PEQU_15193, PEQU_15202, PEQU_15206, PEQU_15208, PEQU_15211, PEQU_15215, PEQU_15235, PEQU_15249, PEQU_15252, PEQU_15289,
PEQU_15294, PEQU_15295, PEQU_15297, PEQU_15304, PEQU_15308, PEQU_15321, PEQU_15335, PEQU_15336, PEQU_15339, PEQU_15340, PEQU_15342, PEQU_15362, PEQU_15374, PEQU_15378, PEQU_15379, PEQU_15384, PEQU_15387, PEQU_15393, PEQU_15394, PEQU_15396, PEQU_15397, PEQU_15398, PEQU_15409, PEQU_15416, PEQU_15417,
PEQU_15420, PEQU_15426, PEQU_15431, PEQU_15440, PEQU_15446, PEQU_15448, PEQU_15451, PEQU_15452, PEQU_15454, PEQU_15460, PEQU_15474, PEQU_15476, PEQU_15479, PEQU_15481, PEQU_15484, PEQU_15491, PEQU_15496, PEQU_15501, PEQU_15510, PEQU_15518, PEQU_15525, PEQU_15528, PEQU_15534, PEQU_15549, PEQU_15551,
PEQU_15553, PEQU_15561, PEQU_15566, PEQU_15567, PEQU_15585, PEQU_15596, PEQU_15597, PEQU_15599, PEQU_15601, PEQU_15616, PEQU_15624, PEQU_15627, PEQU_15634, PEQU_15635, PEQU_15646, PEQU_15667, PEQU_15672, PEQU_15675, PEQU_15677, PEQU_15688, PEQU_15705, PEQU_15715, PEQU_15720, PEQU_15722, PEQU_15732,
PEQU_15737, PEQU_15746, PEQU_15747, PEQU_15748, PEQU_15749, PEQU_15752, PEQU_15753, PEQU_15759, PEQU_15760, PEQU_15765, PEQU_15773, PEQU_15774, PEQU_15792, PEQU_15803, PEQU_15824, PEQU_15829, PEQU_15838, PEQU_15844, PEQU_15872, PEQU_15875, PEQU_15894, PEQU_15899, PEQU_15906, PEQU_15912, PEQU_15914,
PEQU_15916, PEQU_15918, PEQU_15919, PEQU_15922, PEQU_15936, PEQU_15938, PEQU_15943, PEQU_15945, PEQU_15948, PEQU_15949, PEQU_15954, PEQU_15955, PEQU_15959, PEQU_15977, PEQU_15984, PEQU_15988, PEQU_16001, PEQU_16004, PEQU_16012, PEQU_16016, PEQU_16026, PEQU_16028, PEQU_16034, PEQU_16036, PEQU_16040,
PEQU_16055, PEQU_16065, PEQU_16067, PEQU_16071, PEQU_16074, PEQU_16075, PEQU_16076, PEQU_16087, PEQU_16092, PEQU_16102, PEQU_16111, PEQU_16115, PEQU_16118, PEQU_16120, PEQU_16129, PEQU_16143, PEQU_16146, PEQU_16154, PEQU_16163, PEQU_16167, PEQU_16169, PEQU_16173, PEQU_16177, PEQU_16180, PEQU_16190,
PEQU_16203, PEQU_16204, PEQU_16214, PEQU_16218, PEQU_16225, PEQU_16228, PEQU_16229, PEQU_16232, PEQU_16233, PEQU_16234, PEQU_16239, PEQU_16240, PEQU_16252, PEQU_16254, PEQU_16256, PEQU_16258, PEQU_16260, PEQU_16261, PEQU_16263, PEQU_16265, PEQU_16283, PEQU_16288, PEQU_16292, PEQU_16296, PEQU_16297,
PEQU_16303, PEQU_16308, PEQU_16309, PEQU_16311, PEQU_16312, PEQU_16317, PEQU_16327, PEQU_16333, PEQU_16335, PEQU_16337, PEQU_16338, PEQU_16350, PEQU_16358, PEQU_16368, PEQU_16376, PEQU_16377, PEQU_16383, PEQU_16397, PEQU_16399, PEQU_16400, PEQU_16402, PEQU_16403, PEQU_16404, PEQU_16405, PEQU_16406,
PEQU_16407, PEQU_16408, PEQU_16409, PEQU_16420, PEQU_16421, PEQU_16433, PEQU_16436, PEQU_16462, PEQU_16469, PEQU_16492, PEQU_16506, PEQU_16515, PEQU_16521, PEQU_16525, PEQU_16527, PEQU_16533, PEQU_16534, PEQU_16539, PEQU_16540, PEQU_16543, PEQU_16547, PEQU_16548, PEQU_16563, PEQU_16571, PEQU_16578,
PEQU_16583, PEQU_16585, PEQU_16593, PEQU_16600, PEQU_16619, PEQU_16620, PEQU_16624, PEQU_16626, PEQU_16628, PEQU_16632, PEQU_16634, PEQU_16642, PEQU_16649, PEQU_16659, PEQU_16669, PEQU_16670, PEQU_16672, PEQU_16673, PEQU_16676, PEQU_16690, PEQU_16694, PEQU_16701, PEQU_16702, PEQU_16717, PEQU_16723,
PEQU_16759, PEQU_16793, PEQU_16805, PEQU_16807, PEQU_16811, PEQU_16817, PEQU_16823, PEQU_16838, PEQU_16844, PEQU_16846, PEQU_16848, PEQU_16849, PEQU_16850, PEQU_16852, PEQU_16853, PEQU_16854, PEQU_16855, PEQU_16860, PEQU_16863, PEQU_16874, PEQU_16929, PEQU_16939, PEQU_16942, PEQU_16945, PEQU_16961,
PEQU_16975, PEQU_16980, PEQU_16982, PEQU_16993, PEQU_16994, PEQU_16997, PEQU_17001, PEQU_17003, PEQU_17005, PEQU_17007, PEQU_17012, PEQU_17013, PEQU_17015, PEQU_17026, PEQU_17028, PEQU_17029, PEQU_17033, PEQU_17039, PEQU_17044, PEQU_17062, PEQU_17075, PEQU_17115, PEQU_17123, PEQU_17131, PEQU_17133,
PEQU_17134, PEQU_17153, PEQU_17157, PEQU_17163, PEQU_17170, PEQU_17200, PEQU_17207, PEQU_17208, PEQU_17210, PEQU_17217, PEQU_17227, PEQU_17234, PEQU_17255, PEQU_17256, PEQU_17257, PEQU_17268, PEQU_17275, PEQU_17277, PEQU_17279, PEQU_17280, PEQU_17281, PEQU_17285, PEQU_17287, PEQU_17321, PEQU_17322,
PEQU_17327, PEQU_17328, PEQU_17329, PEQU_17330, PEQU_17337, PEQU_17343, PEQU_17351, PEQU_17357, PEQU_17358, PEQU_17360, PEQU_17363, PEQU_17364, PEQU_17365, PEQU_17368, PEQU_17387, PEQU_17401, PEQU_17402, PEQU_17406, PEQU_17409, PEQU_17410, PEQU_17412, PEQU_17427, PEQU_17428, PEQU_17436, PEQU_17444,
PEQU_17445, PEQU_17447, PEQU_17448, PEQU_17449, PEQU_17466, PEQU_17470, PEQU_17473, PEQU_17476, PEQU_17478, PEQU_17479, PEQU_17480, PEQU_17487, PEQU_17489, PEQU_17510, PEQU_17511, PEQU_17514, PEQU_17516, PEQU_17534, PEQU_17537, PEQU_17546, PEQU_17547, PEQU_17550, PEQU_17561, PEQU_17571, PEQU_17573,
PEQU_17579, PEQU_17580, PEQU_17581, PEQU_17583, PEQU_17587, PEQU_17588, PEQU_17589, PEQU_17591, PEQU_17593, PEQU_17596, PEQU_17597, PEQU_17617, PEQU_17619, PEQU_17638, PEQU_17641, PEQU_17650, PEQU_17658, PEQU_17665, PEQU_17690, PEQU_17718, PEQU_17724, PEQU_17730, PEQU_17731, PEQU_17733, PEQU_17748,
PEQU_17755, PEQU_17766, PEQU_17776, PEQU_17778, PEQU_17780, PEQU_17781, PEQU_17789, PEQU_17793, PEQU_17797, PEQU_17798, PEQU_17803, PEQU_17810, PEQU_17841, PEQU_17855, PEQU_17888, PEQU_17901, PEQU_17904, PEQU_17920, PEQU_17922, PEQU_17924, PEQU_17929, PEQU_17930, PEQU_17941, PEQU_17959, PEQU_17965,
PEQU_17972, PEQU_17976, PEQU_17977, PEQU_17980, PEQU_17992, PEQU_18000, PEQU_18013, PEQU_18020, PEQU_18027, PEQU_18034, PEQU_18035, PEQU_18040, PEQU_18047, PEQU_18059, PEQU_18063, PEQU_18068, PEQU_18098, PEQU_18105, PEQU_18106, PEQU_18108, PEQU_18111, PEQU_18115, PEQU_18120, PEQU_18122, PEQU_18123,
PEQU_18124, PEQU_18125, PEQU_18127, PEQU_18128, PEQU_18130, PEQU_18131, PEQU_18134, PEQU_18142, PEQU_18151, PEQU_18185, PEQU_18189, PEQU_18197, PEQU_18198, PEQU_18202, PEQU_18204, PEQU_18210, PEQU_18220, PEQU_18223, PEQU_18255, PEQU_18260, PEQU_18271, PEQU_18272, PEQU_18274, PEQU_18275, PEQU_18277,
PEQU_18278, PEQU_18280, PEQU_18283, PEQU_18284, PEQU_18287, PEQU_18289, PEQU_18292, PEQU_18295, PEQU_18297, PEQU_18306, PEQU_18313, PEQU_18323, PEQU_18326, PEQU_18331, PEQU_18343, PEQU_18360, PEQU_18361, PEQU_18362, PEQU_18378, PEQU_18380, PEQU_18381, PEQU_18385, PEQU_18389, PEQU_18390, PEQU_18391,
PEQU_18398, PEQU_18405, PEQU_18406, PEQU_18429, PEQU_18431, PEQU_18435, PEQU_18442, PEQU_18443, PEQU_18458, PEQU_18498, PEQU_18501, PEQU_18507, PEQU_18513, PEQU_18529, PEQU_18530, PEQU_18546, PEQU_18550, PEQU_18551, PEQU_18555, PEQU_18558, PEQU_18560, PEQU_18564, PEQU_18565, PEQU_18573, PEQU_18575,
PEQU_18578, PEQU_18581, PEQU_18598, PEQU_18599, PEQU_18601, PEQU_18638, PEQU_18640, PEQU_18648, PEQU_18649, PEQU_18671, PEQU_18680, PEQU_18690, PEQU_18693, PEQU_18695, PEQU_18706, PEQU_18727, PEQU_18745, PEQU_18749, PEQU_18751, PEQU_18755, PEQU_18758, PEQU_18762, PEQU_18763, PEQU_18764, PEQU_18765,
PEQU_18774, PEQU_18775, PEQU_18782, PEQU_18787, PEQU_18797, PEQU_18819, PEQU_18826, PEQU_18831, PEQU_18832, PEQU_18833, PEQU_18845, PEQU_18900, PEQU_18909, PEQU_18910, PEQU_18913, PEQU_18918, PEQU_18919, PEQU_18920, PEQU_18924, PEQU_18928, PEQU_18940, PEQU_18946, PEQU_18950, PEQU_18959, PEQU_18960,
PEQU_18964, PEQU_18968, PEQU_18970, PEQU_18971, PEQU_18973, PEQU_18974, PEQU_18977, PEQU_18978, PEQU_18985, PEQU_18998, PEQU_19029, PEQU_19036, PEQU_19049, PEQU_19052, PEQU_19053, PEQU_19063, PEQU_19076, PEQU_19111, PEQU_19120, PEQU_19130, PEQU_19131, PEQU_19142, PEQU_19143, PEQU_19147, PEQU_19155,
PEQU_19159, PEQU_19161, PEQU_19163, PEQU_19169, PEQU_19172, PEQU_19173, PEQU_19174, PEQU_19191, PEQU_19196, PEQU_19212, PEQU_19251, PEQU_19262, PEQU_19263, PEQU_19270, PEQU_19272, PEQU_19278, PEQU_19279, PEQU_19290, PEQU_19291, PEQU_19330, PEQU_19334, PEQU_19348, PEQU_19349, PEQU_19350, PEQU_19352,
PEQU_19354, PEQU_19356, PEQU_19357, PEQU_19384, PEQU_19385, PEQU_19394, PEQU_19398, PEQU_19399, PEQU_19402, PEQU_19403, PEQU_19422, PEQU_19424, PEQU_19446, PEQU_19447, PEQU_19450, PEQU_19472, PEQU_19477, PEQU_19485, PEQU_19487, PEQU_19488, PEQU_19489, PEQU_19494, PEQU_19511, PEQU_19520, PEQU_19532,
PEQU_19536, PEQU_19538, PEQU_19557, PEQU_19569, PEQU_19570, PEQU_19582, PEQU_19589, PEQU_19592, PEQU_19595, PEQU_19607, PEQU_19613, PEQU_19614, PEQU_19626, PEQU_19629, PEQU_19630, PEQU_19637, PEQU_19646, PEQU_19652, PEQU_19655, PEQU_19661, PEQU_19666, PEQU_19677, PEQU_19703, PEQU_19704, PEQU_19713,
PEQU_19721, PEQU_19723, PEQU_19724, PEQU_19730, PEQU_19731, PEQU_19736, PEQU_19750, PEQU_19752, PEQU_19755, PEQU_19763, PEQU_19775, PEQU_19776, PEQU_19777, PEQU_19784, PEQU_19785, PEQU_19797, PEQU_19800, PEQU_19811, PEQU_19817, PEQU_19824, PEQU_19830, PEQU_19834, PEQU_19835, PEQU_19841, PEQU_19845,
PEQU_19853, PEQU_19860, PEQU_19864, PEQU_19866, PEQU_19867, PEQU_19891, PEQU_19915, PEQU_19932, PEQU_19960, PEQU_19966, PEQU_19973, PEQU_19975, PEQU_19981, PEQU_19982, PEQU_19992, PEQU_19994, PEQU_19998, PEQU_20007, PEQU_20016, PEQU_20030, PEQU_20036, PEQU_20038, PEQU_20039, PEQU_20046, PEQU_20057,
PEQU_20059, PEQU_20063, PEQU_20064, PEQU_20067, PEQU_20070, PEQU_20073, PEQU_20079, PEQU_20092, PEQU_20097, PEQU_20102, PEQU_20107, PEQU_20121, PEQU_20125, PEQU_20126, PEQU_20127, PEQU_20131, PEQU_20173, PEQU_20180, PEQU_20201, PEQU_20207, PEQU_20215, PEQU_20218, PEQU_20221, PEQU_20265, PEQU_20266,
PEQU_20267, PEQU_20272, PEQU_20275, PEQU_20276, PEQU_20280, PEQU_20281, PEQU_20293, PEQU_20336, PEQU_20337, PEQU_20342, PEQU_20348, PEQU_20351, PEQU_20352, PEQU_20376, PEQU_20392, PEQU_20394, PEQU_20399, PEQU_20405, PEQU_20408, PEQU_20418, PEQU_20449, PEQU_20452, PEQU_20468, PEQU_20469, PEQU_20472,
PEQU_20490, PEQU_20511, PEQU_20512, PEQU_20515, PEQU_20517, PEQU_20521, PEQU_20522, PEQU_20526, PEQU_20530, PEQU_20536, PEQU_20537, PEQU_20551, PEQU_20566, PEQU_20568, PEQU_20572, PEQU_20577, PEQU_20611, PEQU_20618, PEQU_20623, PEQU_20624, PEQU_20646, PEQU_20647, PEQU_20651, PEQU_20655, PEQU_20661,
PEQU_20667, PEQU_20671, PEQU_20676, PEQU_20680, PEQU_20683, PEQU_20720, PEQU_20724, PEQU_20729, PEQU_20732, PEQU_20734, PEQU_20776, PEQU_20788, PEQU_20790, PEQU_20791, PEQU_20799, PEQU_20805, PEQU_20807, PEQU_20813, PEQU_20819, PEQU_20823, PEQU_20824, PEQU_20829, PEQU_20830, PEQU_20833, PEQU_20834,
PEQU_20843, PEQU_20844, PEQU_20846, PEQU_20853, PEQU_20855, PEQU_20866, PEQU_20868, PEQU_20882, PEQU_20885, PEQU_20895, PEQU_20901, PEQU_20909, PEQU_20911, PEQU_20918, PEQU_20921, PEQU_20923, PEQU_20924, PEQU_20926, PEQU_20928, PEQU_20939, PEQU_20943, PEQU_20944, PEQU_20946, PEQU_20947, PEQU_20958,
PEQU_20989, PEQU_21029, PEQU_21034, PEQU_21038, PEQU_21041, PEQU_21050, PEQU_21055, PEQU_21071, PEQU_21073, PEQU_21075, PEQU_21076, PEQU_21082, PEQU_21084, PEQU_21085, PEQU_21086, PEQU_21092, PEQU_21095, PEQU_21097, PEQU_21104, PEQU_21107, PEQU_21108, PEQU_21117, PEQU_21120, PEQU_21139, PEQU_21154,
PEQU_21156, PEQU_21160, PEQU_21161, PEQU_21162, PEQU_21169, PEQU_21170, PEQU_21178, PEQU_21182, PEQU_21183, PEQU_21185, PEQU_21187, PEQU_21191, PEQU_21193, PEQU_21198, PEQU_21201, PEQU_21202, PEQU_21207, PEQU_21235, PEQU_21236, PEQU_21239, PEQU_21241, PEQU_21243, PEQU_21249, PEQU_21255, PEQU_21256,
PEQU_21265, PEQU_21270, PEQU_21280, PEQU_21288, PEQU_21296, PEQU_21336, PEQU_21364, PEQU_21370, PEQU_21383, PEQU_21386, PEQU_21399, PEQU_21406, PEQU_21408, PEQU_21415, PEQU_21416, PEQU_21424, PEQU_21427, PEQU_21438, PEQU_21449, PEQU_21452, PEQU_21464, PEQU_21465, PEQU_21475, PEQU_21477, PEQU_21479,
PEQU_21480, PEQU_21482, PEQU_21495, PEQU_21496, PEQU_21497, PEQU_21502, PEQU_21505, PEQU_21525, PEQU_21532, PEQU_21535, PEQU_21550, PEQU_21568, PEQU_21580, PEQU_21582, PEQU_21585, PEQU_21598, PEQU_21645, PEQU_21650, PEQU_21658, PEQU_21660, PEQU_21663, PEQU_21664, PEQU_21665, PEQU_21676, PEQU_21685,
PEQU_21703, PEQU_21705, PEQU_21713, PEQU_21715, PEQU_21719, PEQU_21752, PEQU_21754, PEQU_21756, PEQU_21761, PEQU_21802, PEQU_21804, PEQU_21806, PEQU_21814, PEQU_21815, PEQU_21816, PEQU_21822, PEQU_21825, PEQU_21829, PEQU_21831, PEQU_21832, PEQU_21835, PEQU_21838, PEQU_21841, PEQU_21845, PEQU_21846,
PEQU_21848, PEQU_21856, PEQU_21860, PEQU_21863, PEQU_21866, PEQU_21872, PEQU_21877, PEQU_21884, PEQU_21885, PEQU_21886, PEQU_21894, PEQU_21896, PEQU_21900, PEQU_21903, PEQU_21923, PEQU_21939, PEQU_21940, PEQU_21952, PEQU_21963, PEQU_22001, PEQU_22033, PEQU_22045, PEQU_22060, PEQU_22062, PEQU_22066,
PEQU_22070, PEQU_22077, PEQU_22081, PEQU_22085, PEQU_22088, PEQU_22097, PEQU_22178, PEQU_22243, PEQU_22272, PEQU_22275, PEQU_22281, PEQU_22283, PEQU_22286, PEQU_22290, PEQU_22292, PEQU_22303, PEQU_22314, PEQU_22348, PEQU_22349, PEQU_22350, PEQU_22354, PEQU_22357, PEQU_22358, PEQU_22370, PEQU_22372,
PEQU_22373, PEQU_22374, PEQU_22380, PEQU_22412, PEQU_22415, PEQU_22423, PEQU_22424, PEQU_22425, PEQU_22426, PEQU_22438, PEQU_22440, PEQU_22445, PEQU_22447, PEQU_22458, PEQU_22481, PEQU_22502, PEQU_22543, PEQU_22545, PEQU_22547, PEQU_22549, PEQU_22552, PEQU_22554, PEQU_22583, PEQU_22586, PEQU_22592,
PEQU_22607, PEQU_22616, PEQU_22686, PEQU_22688, PEQU_22689, PEQU_22690, PEQU_22695, PEQU_22697, PEQU_22698, PEQU_22699, PEQU_22702, PEQU_22703, PEQU_22705, PEQU_22707, PEQU_22714, PEQU_22717, PEQU_22743, PEQU_22757, PEQU_22758, PEQU_22769, PEQU_22779, PEQU_22782, PEQU_22802, PEQU_22817, PEQU_22820,
PEQU_22822, PEQU_22823, PEQU_22826, PEQU_22830, PEQU_22860, PEQU_22863, PEQU_22865, PEQU_22868, PEQU_22869, PEQU_22870, PEQU_22884, PEQU_22890, PEQU_22897, PEQU_22903, PEQU_22947, PEQU_22968, PEQU_22972, PEQU_22980, PEQU_23015, PEQU_23029, PEQU_23053, PEQU_23071, PEQU_23075, PEQU_23085, PEQU_23086,
PEQU_23088, PEQU_23098, PEQU_23147, PEQU_23158, PEQU_23162, PEQU_23166, PEQU_23167, PEQU_23174, PEQU_23176, PEQU_23184, PEQU_23217, PEQU_23265, PEQU_23276, PEQU_23277, PEQU_23284, PEQU_23293, PEQU_23294, PEQU_23295, PEQU_23296, PEQU_23297, PEQU_23305, PEQU_23310, PEQU_23326, PEQU_23329, PEQU_23335
